7-cyano-7-deazaguanine biosynthesis in Archaeoglobus sulfaticallidus PM70-1

Class: Purine metabolism. Proteins placed by automatic annotation (unreviewed entries).

Member: 7-cyano-7-deazaguanine synthase (EC 6.3.4.20). Genes: queC (Asulf_01763, N0BDM1)
  7-carboxy-7-carbaguanine + NH4(+) + 2 ATP = 7-cyano-7-carbaguanine + 2 AMP + 2 diphosphate + 2 H(+) [RHEA:27982]
